Glycogen degradation in Klebsiella terrigena

Class: Glycan degradation. Proteins placed by automatic annotation (unreviewed entries).

Other members. Genes: glgX (NCTC9997_00642, A0A485CPG0)
